Steroid degradation - Leptospira cinconiae
KEGG pathway lcin00984
Organism: Leptospira cinconiae (Prokaryotes > Bacteria > Spirochaetota > Leptospira)
Projected from a reference pathway through KEGG orthologs, so not all of it need apply to this organism.
Only part of this genome's gene assignments is listed here.
Class: Metabolism > Xenobiotics biodegradation and metabolism

Reactions:
* Cholesterol => Cholest-4-en-3-one. Cholesterol + Oxygen <=> Cholest-4-en-3-one + Hydrogen peroxide (R01459, EC 1.1.3.6). Catalysed by cholesterol oxidase: AB3N61_16630.
